N(7)-methylguanine-tRNA biosynthesis in Rickettsia argasii T170-B

Class: tRNA modification. Proteins placed by automatic annotation (unreviewed entries).

Member: tRNA (guanine(46)-N(7))-methyltransferase (EC 2.1.1.33). Genes: prmC (RAT170B_0974, A0A0F3REY0)
  guanosine(46) in tRNA + S-adenosyl-L-methionine = N(7)-methylguanosine(46) in tRNA + S-adenosyl-L-homocysteine [RHEA:42708]
